Organism: Candidatus Bathyarchaeota archaeon, genome GCA_020344435.1 (Other_Archaea); 1 of 3 orthologous groups of one pathway present.

- LplA, Lipoate-protein ligase A (COG0095; EC 6.3.1.20): JSW53_00615 (UCC33542.1, 263 aa), JSW53_03870 (UCC32942.1, 263 aa)
  L-lysyl-[lipoyl-carrier protein] + (R)-lipoate + ATP = N(6)-[(R)-lipoyl]-L-lysyl-[lipoyl-carrier protein] + AMP + diphosphate + H(+)
Not found in this genome: LipA (COG0320), LipB (COG0321)

Pathway or system: Lipoate biosynthesis.
